Pathway: Carbapenem biosynthesis - Aliarcobacter faecis
KEGG pathway afc00332
Organism: Aliarcobacter faecis (Prokaryotes > Bacteria > Campylobacterota > Aliarcobacter)
Derived from the reference map by orthology, which does not show that the pathway is active here.
Class: Metabolism > Biosynthesis of other secondary metabolites

Reactions:
- L-Glutamate => L-Glutamyl 5-phosphate. ATP + L-Glutamate <=> ADP + L-Glutamyl 5-phosphate (R00239, EC 2.7.2.11). Catalysed by glutamate 5-kinase: proB (AFAEC_1681).
- L-Glutamyl 5-phosphate => L-Glutamate 5-semialdehyde. L-Glutamate 5-semialdehyde + Orthophosphate + NADP+ <=> L-Glutamyl 5-phosphate + NADPH + H+ (R03313, EC 1.2.1.41). Catalysed by glutamate-5-semialdehyde dehydrogenase: proA (AFAEC_1773).
